Glycerolipid metabolism in Eurystomus gularis

Class: Lipid metabolism. Proteins placed by automatic annotation (unreviewed entries).

Member: diacylglycerol kinase (ATP) (EC 2.7.1.107). Genes: Dgkd_0 (EURGUL_R04692, A0A7L4CX52)
  a 1,2-diacyl-sn-glycerol + ATP = a 1,2-diacyl-sn-glycero-3-phosphate + ADP + H(+) [RHEA:10272]
  1,2-di-(9Z-octadecenoyl)-sn-glycerol + ATP = 1,2-di-(9Z-octadecenoyl)-sn-glycero-3-phosphate + ADP + H(+) [RHEA:40327]
Member: diacylglycerol kinase (ATP) (EC 2.7.1.107). Genes: Dgkd_1 (EURGUL_R07303, A0A7L4CY84)
  1,2-di-(9Z-octadecenoyl)-sn-glycerol + ATP = 1,2-di-(9Z-octadecenoyl)-sn-glycero-3-phosphate + ADP + H(+) [RHEA:40327]
  a 1,2-diacyl-sn-glycerol + ATP = a 1,2-diacyl-sn-glycero-3-phosphate + ADP + H(+) [RHEA:10272]
Member: diacylglycerol kinase (ATP) (EC 2.7.1.107). Genes: Dgkz (EURGUL_R09757, A0A7L4D2Q4), Dgki (EURGUL_R03863, A0A7L4DWJ0)
  1,2-di-(9Z-octadecenoyl)-sn-glycerol + ATP = 1,2-di-(9Z-octadecenoyl)-sn-glycero-3-phosphate + ADP + H(+) [RHEA:40327]
  a 1,2-diacyl-sn-glycerol + ATP = a 1,2-diacyl-sn-glycero-3-phosphate + ADP + H(+) [RHEA:10272]
  1-octadecanoyl-2-(5Z,8Z,11Z,14Z-eicosatetraenoyl)-sn-glycerol + ATP = 1-octadecanoyl-2-(5Z,8Z,11Z,14Z-eicosatetraenoyl)-sn-glycero-3-phosphate + ADP + H(+) [RHEA:40323]
Member: diacylglycerol kinase (ATP) (EC 2.7.1.107); alkylglycerol kinase (EC 2.7.1.93). Genes: Dgkq (EURGUL_R05564, A0A7L4DHK9)
  1,2-di-(9Z-octadecenoyl)-sn-glycerol + ATP = 1,2-di-(9Z-octadecenoyl)-sn-glycero-3-phosphate + ADP + H(+) [RHEA:40327]
  a 1,2-diacyl-sn-glycerol + ATP = a 1,2-diacyl-sn-glycero-3-phosphate + ADP + H(+) [RHEA:10272]
  1-octadecanoyl-2-(5Z,8Z,11Z,14Z-eicosatetraenoyl)-sn-glycerol + ATP = 1-octadecanoyl-2-(5Z,8Z,11Z,14Z-eicosatetraenoyl)-sn-glycero-3-phosphate + ADP + H(+) [RHEA:40323]
  1-O-hexadecyl-2-acetyl-sn-glycerol + ATP = 1-O-hexadecyl-2-acetyl-sn-glycero-3-phosphate + ADP + H(+) [RHEA:41676]
  1-O-hexadecyl-sn-glycerol + ATP = 1-O-hexadecyl-sn-glycero-3-phosphate + ADP + H(+) [RHEA:41672]
  1-O-alkyl-2-acyl-sn-glycerol + ATP = 1-O-alkyl-2-acyl-sn-glycero-3-phosphate + ADP + H(+) [RHEA:44072]
  a 1-O-alkyl-sn-glycerol + ATP = a 1-O-alkyl-sn-glycero-3-phosphate + ADP + H(+) [RHEA:16937]
Member: diacylglycerol kinase (ATP) (EC 2.7.1.107). Genes: Dgkb (EURGUL_R01654, A0A7L4D2E0)
  1,2-di-(9Z-octadecenoyl)-sn-glycerol + ATP = 1,2-di-(9Z-octadecenoyl)-sn-glycero-3-phosphate + ADP + H(+) [RHEA:40327]
  a 1,2-diacyl-sn-glycerol + ATP = a 1,2-diacyl-sn-glycero-3-phosphate + ADP + H(+) [RHEA:10272]
  1-octadecanoyl-2-(5Z,8Z,11Z,14Z-eicosatetraenoyl)-sn-glycerol + ATP = 1-octadecanoyl-2-(5Z,8Z,11Z,14Z-eicosatetraenoyl)-sn-glycero-3-phosphate + ADP + H(+) [RHEA:40323]
  1,2-didecanoyl-sn-glycerol + ATP = 1,2-didecanoyl-sn-glycero-3-phosphate + ADP + H(+) [RHEA:43428]
Member: diacylglycerol kinase (ATP) (EC 2.7.1.107). Genes: Dgke (EURGUL_R03330, A0A7L4DP45)
  1,2-di-(9Z-octadecenoyl)-sn-glycerol + ATP = 1,2-di-(9Z-octadecenoyl)-sn-glycero-3-phosphate + ADP + H(+) [RHEA:40327]
  a 1,2-diacyl-sn-glycerol + ATP = a 1,2-diacyl-sn-glycero-3-phosphate + ADP + H(+) [RHEA:10272]
  1-octadecanoyl-2-(9Z,12Z)-octadecadienoyl-sn-glycerol + ATP = 1-octadecanoyl-2-(9Z,12Z-octadecadienoyl)-sn-glycero-3-phosphate + ADP + H(+) [RHEA:40339]
  1-hexadecanoyl-2-(5Z,8Z,11Z,14Z-eicosatetraenoyl)-sn-glycerol + ATP = 1-hexadecanoyl-2-(5Z,8Z,11Z,14Z-eicosatetraenoyl)-sn-glycero-3-phosphate + ADP + H(+) [RHEA:40335]
  1-eicosanoyl-2-(5Z,8Z,11Z,14Z)-eicosatetraenoyl-sn-glycerol + ATP = 1-eicosanoyl-2-(5Z,8Z,11Z,14Z)-eicosatetraenoyl-sn-glycero-3-phosphate + ADP + H(+) [RHEA:40331]
  1,2-di-(5Z,8Z,11Z,14Z)-eicosatetraenoyl-sn-glycerol + ATP = 1,2-di-(5Z,8Z,11Z,14Z)-eicosatetraenoyl-sn-glycero-3-phosphate + ADP + H(+) [RHEA:40351]
  1,2-di-(9Z,12Z-octadecadienoyl)-sn-glycerol + ATP = 1,2-di-(9Z,12Z-octadecadienoyl)-sn-glycero-3-phosphate + ADP + H(+) [RHEA:40355]
